Organism: Paenactinomyces guangxiensis. Proteins placed by automatic annotation (unreviewed entries).

Sub-pathway: 2-dehydro-3-deoxy-D-gluconate from pectin
Step 4 of 5: 5-dehydro-4-deoxy-D-glucuronate isomerase (EC 5.3.1.17). Genes: kduI (H1191_05645, A0A7W2A6U0)
  5-dehydro-4-deoxy-D-glucuronate = 3-deoxy-D-glycero-2,5-hexodiulosonate [RHEA:23896]

Pathway: pectin degradation (glycan metabolism) in Paenactinomyces guangxiensis.
